LPS lipid A biosynthesis in Mesorhizobium neociceri

Class: Bacterial outer membrane biogenesis. Proteins placed by automatic annotation (unreviewed entries).

Member: UDP-N-acetylglucosamine diphosphorylase (EC 2.7.7.23); glucosamine-1-phosphate N-acetyltransferase (EC 2.3.1.157). Genes: glmU (H0241_31050, A0A838BGM2)
  N-acetyl-alpha-D-glucosamine 1-phosphate + UTP + H(+) = UDP-N-acetyl-alpha-D-glucosamine + diphosphate [RHEA:13509]
  alpha-D-glucosamine 1-phosphate + acetyl-CoA = N-acetyl-alpha-D-glucosamine 1-phosphate + CoA + H(+) [RHEA:13725]
Member: UDP-3-O-(3-hydroxymyristoyl)glucosamine N-acyltransferase (EC 2.3.1.191). Genes: lpxD (H0241_08830, A0A838B327)
  a UDP-3-O-[(3R)-3-hydroxyacyl]-alpha-D-glucosamine + a (3R)-hydroxyacyl-[ACP] = a UDP-2-N,3-O-bis[(3R)-3-hydroxyacyl]-alpha-D-glucosamine + holo-[ACP] + H(+) [RHEA:53836]
